Tp57577_TGAC_v2_gene17388 targets
Trifolium pratense, PlantRegMap

Method: promoter motif matches that lie in conserved elements or pass the FunTFBS conservation filter

Targets with a functional binding site (FunTFBS) (116):
Tp57577_TGAC_v2_gene10317 Tp57577_TGAC_v2_gene10387 Tp57577_TGAC_v2_gene11655 Tp57577_TGAC_v2_gene12144 Tp57577_TGAC_v2_gene12230 Tp57577_TGAC_v2_gene12296 Tp57577_TGAC_v2_gene12506 Tp57577_TGAC_v2_gene12617 Tp57577_TGAC_v2_gene12665 Tp57577_TGAC_v2_gene12699 Tp57577_TGAC_v2_gene13064 Tp57577_TGAC_v2_gene13078 Tp57577_TGAC_v2_gene13090 Tp57577_TGAC_v2_gene13150 Tp57577_TGAC_v2_gene13332 Tp57577_TGAC_v2_gene14095 Tp57577_TGAC_v2_gene14096 Tp57577_TGAC_v2_gene14550 Tp57577_TGAC_v2_gene15317 Tp57577_TGAC_v2_gene15641 Tp57577_TGAC_v2_gene15943 Tp57577_TGAC_v2_gene16519 Tp57577_TGAC_v2_gene16521 Tp57577_TGAC_v2_gene16583 Tp57577_TGAC_v2_gene16696
Tp57577_TGAC_v2_gene17887 Tp57577_TGAC_v2_gene17888 Tp57577_TGAC_v2_gene1804 Tp57577_TGAC_v2_gene18223 Tp57577_TGAC_v2_gene1825 Tp57577_TGAC_v2_gene18258 Tp57577_TGAC_v2_gene1861 Tp57577_TGAC_v2_gene18624 Tp57577_TGAC_v2_gene19285 Tp57577_TGAC_v2_gene19325 Tp57577_TGAC_v2_gene19345 Tp57577_TGAC_v2_gene19498 Tp57577_TGAC_v2_gene19537 Tp57577_TGAC_v2_gene20023 Tp57577_TGAC_v2_gene21182 Tp57577_TGAC_v2_gene21580 Tp57577_TGAC_v2_gene21605 Tp57577_TGAC_v2_gene2161 Tp57577_TGAC_v2_gene21897 Tp57577_TGAC_v2_gene2221 Tp57577_TGAC_v2_gene22896 Tp57577_TGAC_v2_gene23147 Tp57577_TGAC_v2_gene23178 Tp57577_TGAC_v2_gene23266 Tp57577_TGAC_v2_gene23550
Tp57577_TGAC_v2_gene23879 Tp57577_TGAC_v2_gene24166 Tp57577_TGAC_v2_gene24382 Tp57577_TGAC_v2_gene24702 Tp57577_TGAC_v2_gene2483 Tp57577_TGAC_v2_gene25406 Tp57577_TGAC_v2_gene25529 Tp57577_TGAC_v2_gene25791 Tp57577_TGAC_v2_gene25919 Tp57577_TGAC_v2_gene26279 Tp57577_TGAC_v2_gene26316 Tp57577_TGAC_v2_gene26924 Tp57577_TGAC_v2_gene27014 Tp57577_TGAC_v2_gene29022 Tp57577_TGAC_v2_gene29394 Tp57577_TGAC_v2_gene29445 Tp57577_TGAC_v2_gene29446 Tp57577_TGAC_v2_gene30578 Tp57577_TGAC_v2_gene30709 Tp57577_TGAC_v2_gene31339 Tp57577_TGAC_v2_gene31443 Tp57577_TGAC_v2_gene31556 Tp57577_TGAC_v2_gene31692 Tp57577_TGAC_v2_gene32494 Tp57577_TGAC_v2_gene32618
Tp57577_TGAC_v2_gene32636 Tp57577_TGAC_v2_gene3367 Tp57577_TGAC_v2_gene34520 Tp57577_TGAC_v2_gene34731 Tp57577_TGAC_v2_gene34848 Tp57577_TGAC_v2_gene34873 Tp57577_TGAC_v2_gene34892 Tp57577_TGAC_v2_gene35256 Tp57577_TGAC_v2_gene35508 Tp57577_TGAC_v2_gene35727 Tp57577_TGAC_v2_gene35755 Tp57577_TGAC_v2_gene36913 Tp57577_TGAC_v2_gene37136 Tp57577_TGAC_v2_gene37173 Tp57577_TGAC_v2_gene3734 Tp57577_TGAC_v2_gene37569 Tp57577_TGAC_v2_gene37618 Tp57577_TGAC_v2_gene38127 Tp57577_TGAC_v2_gene38464 Tp57577_TGAC_v2_gene3848 Tp57577_TGAC_v2_gene38632 Tp57577_TGAC_v2_gene38995 Tp57577_TGAC_v2_gene4218 Tp57577_TGAC_v2_gene4404 Tp57577_TGAC_v2_gene4924
Tp57577_TGAC_v2_gene5093 Tp57577_TGAC_v2_gene5295 Tp57577_TGAC_v2_gene5465 Tp57577_TGAC_v2_gene5898 Tp57577_TGAC_v2_gene5961 Tp57577_TGAC_v2_gene6531 Tp57577_TGAC_v2_gene6715 Tp57577_TGAC_v2_gene6763 Tp57577_TGAC_v2_gene7662 Tp57577_TGAC_v2_gene8665 Tp57577_TGAC_v2_gene8881 Tp57577_TGAC_v2_gene9142 Tp57577_TGAC_v2_gene9577 Tp57577_TGAC_v2_gene9828 Tp57577_TGAC_v2_gene9900 Tp57577_TGAC_v2_gene9936

Targets with a motif in a conserved element (208):
Tp57577_TGAC_v2_gene10581, Tp57577_TGAC_v2_gene11198, Tp57577_TGAC_v2_gene11567, Tp57577_TGAC_v2_gene11591, Tp57577_TGAC_v2_gene11680, Tp57577_TGAC_v2_gene11698, Tp57577_TGAC_v2_gene11916, Tp57577_TGAC_v2_gene12210, Tp57577_TGAC_v2_gene12237, Tp57577_TGAC_v2_gene12241, Tp57577_TGAC_v2_gene12349, Tp57577_TGAC_v2_gene12380, Tp57577_TGAC_v2_gene12537, Tp57577_TGAC_v2_gene12687, Tp57577_TGAC_v2_gene12713, Tp57577_TGAC_v2_gene12963, Tp57577_TGAC_v2_gene1299, Tp57577_TGAC_v2_gene13007, Tp57577_TGAC_v2_gene1305, Tp57577_TGAC_v2_gene13178, Tp57577_TGAC_v2_gene13329, Tp57577_TGAC_v2_gene13380, Tp57577_TGAC_v2_gene13460, Tp57577_TGAC_v2_gene1349, Tp57577_TGAC_v2_gene13497,
Tp57577_TGAC_v2_gene13501, Tp57577_TGAC_v2_gene13687, Tp57577_TGAC_v2_gene14144, Tp57577_TGAC_v2_gene14248, Tp57577_TGAC_v2_gene14608, Tp57577_TGAC_v2_gene1495, Tp57577_TGAC_v2_gene14987, Tp57577_TGAC_v2_gene1509, Tp57577_TGAC_v2_gene15166, Tp57577_TGAC_v2_gene1519, Tp57577_TGAC_v2_gene15341, Tp57577_TGAC_v2_gene15483, Tp57577_TGAC_v2_gene15516, Tp57577_TGAC_v2_gene15541, Tp57577_TGAC_v2_gene15635, Tp57577_TGAC_v2_gene15789, Tp57577_TGAC_v2_gene16138, Tp57577_TGAC_v2_gene16501, Tp57577_TGAC_v2_gene16595, Tp57577_TGAC_v2_gene16940, Tp57577_TGAC_v2_gene17261, Tp57577_TGAC_v2_gene17297, Tp57577_TGAC_v2_gene17301, Tp57577_TGAC_v2_gene17583, Tp57577_TGAC_v2_gene18190,
Tp57577_TGAC_v2_gene18265, Tp57577_TGAC_v2_gene18311, Tp57577_TGAC_v2_gene18739, Tp57577_TGAC_v2_gene18783, Tp57577_TGAC_v2_gene19206, Tp57577_TGAC_v2_gene19361, Tp57577_TGAC_v2_gene19396, Tp57577_TGAC_v2_gene19404, Tp57577_TGAC_v2_gene19410, Tp57577_TGAC_v2_gene19422, Tp57577_TGAC_v2_gene19513, Tp57577_TGAC_v2_gene19570, Tp57577_TGAC_v2_gene19831, Tp57577_TGAC_v2_gene19903, Tp57577_TGAC_v2_gene19915, Tp57577_TGAC_v2_gene19926, Tp57577_TGAC_v2_gene1995, Tp57577_TGAC_v2_gene2000, Tp57577_TGAC_v2_gene20077, Tp57577_TGAC_v2_gene20692, Tp57577_TGAC_v2_gene20964, Tp57577_TGAC_v2_gene21108, Tp57577_TGAC_v2_gene21133, Tp57577_TGAC_v2_gene21360, Tp57577_TGAC_v2_gene21402,
Tp57577_TGAC_v2_gene21443, Tp57577_TGAC_v2_gene21539, Tp57577_TGAC_v2_gene21747, Tp57577_TGAC_v2_gene22327, Tp57577_TGAC_v2_gene2236, Tp57577_TGAC_v2_gene22545, Tp57577_TGAC_v2_gene22890, Tp57577_TGAC_v2_gene23081, Tp57577_TGAC_v2_gene23137, Tp57577_TGAC_v2_gene23190, Tp57577_TGAC_v2_gene23303, Tp57577_TGAC_v2_gene23458, Tp57577_TGAC_v2_gene23635, Tp57577_TGAC_v2_gene23671, Tp57577_TGAC_v2_gene25073, Tp57577_TGAC_v2_gene25104, Tp57577_TGAC_v2_gene25288, Tp57577_TGAC_v2_gene25321, Tp57577_TGAC_v2_gene25615, Tp57577_TGAC_v2_gene25636, Tp57577_TGAC_v2_gene25951, Tp57577_TGAC_v2_gene2606, Tp57577_TGAC_v2_gene26061, Tp57577_TGAC_v2_gene26069, Tp57577_TGAC_v2_gene26354,
Tp57577_TGAC_v2_gene26698, Tp57577_TGAC_v2_gene26772, Tp57577_TGAC_v2_gene26876, Tp57577_TGAC_v2_gene26900, Tp57577_TGAC_v2_gene27508, Tp57577_TGAC_v2_gene27759, Tp57577_TGAC_v2_gene27849, Tp57577_TGAC_v2_gene27855, Tp57577_TGAC_v2_gene27904, Tp57577_TGAC_v2_gene2866, Tp57577_TGAC_v2_gene28692, Tp57577_TGAC_v2_gene28700, Tp57577_TGAC_v2_gene28762, Tp57577_TGAC_v2_gene2907, Tp57577_TGAC_v2_gene30272, Tp57577_TGAC_v2_gene30700, Tp57577_TGAC_v2_gene3081, Tp57577_TGAC_v2_gene31780, Tp57577_TGAC_v2_gene3190, Tp57577_TGAC_v2_gene3192, Tp57577_TGAC_v2_gene32202, Tp57577_TGAC_v2_gene32467, Tp57577_TGAC_v2_gene3255, Tp57577_TGAC_v2_gene32703, Tp57577_TGAC_v2_gene32734,
Tp57577_TGAC_v2_gene32828, Tp57577_TGAC_v2_gene32857, Tp57577_TGAC_v2_gene32896, Tp57577_TGAC_v2_gene33051, Tp57577_TGAC_v2_gene33165, Tp57577_TGAC_v2_gene33235, Tp57577_TGAC_v2_gene33535, Tp57577_TGAC_v2_gene33712, Tp57577_TGAC_v2_gene33830, Tp57577_TGAC_v2_gene34048, Tp57577_TGAC_v2_gene34305, Tp57577_TGAC_v2_gene34349, Tp57577_TGAC_v2_gene34464, Tp57577_TGAC_v2_gene34714, Tp57577_TGAC_v2_gene34915, Tp57577_TGAC_v2_gene35493, Tp57577_TGAC_v2_gene35518, Tp57577_TGAC_v2_gene35549, Tp57577_TGAC_v2_gene35695, Tp57577_TGAC_v2_gene35730, Tp57577_TGAC_v2_gene35976, Tp57577_TGAC_v2_gene36570, Tp57577_TGAC_v2_gene36696, Tp57577_TGAC_v2_gene36738, Tp57577_TGAC_v2_gene36863,
Tp57577_TGAC_v2_gene36928, Tp57577_TGAC_v2_gene36993, Tp57577_TGAC_v2_gene37102, Tp57577_TGAC_v2_gene37168, Tp57577_TGAC_v2_gene37194, Tp57577_TGAC_v2_gene37293, Tp57577_TGAC_v2_gene37316, Tp57577_TGAC_v2_gene37370, Tp57577_TGAC_v2_gene3746, Tp57577_TGAC_v2_gene37567, Tp57577_TGAC_v2_gene37585, Tp57577_TGAC_v2_gene37617, Tp57577_TGAC_v2_gene37634, Tp57577_TGAC_v2_gene38103, Tp57577_TGAC_v2_gene38167, Tp57577_TGAC_v2_gene38193, Tp57577_TGAC_v2_gene38253, Tp57577_TGAC_v2_gene38582, Tp57577_TGAC_v2_gene38602, Tp57577_TGAC_v2_gene38702, Tp57577_TGAC_v2_gene38891, Tp57577_TGAC_v2_gene38935, Tp57577_TGAC_v2_gene39001, Tp57577_TGAC_v2_gene39011, Tp57577_TGAC_v2_gene39043,
Tp57577_TGAC_v2_gene39717, Tp57577_TGAC_v2_gene4099, Tp57577_TGAC_v2_gene4501, Tp57577_TGAC_v2_gene4944, Tp57577_TGAC_v2_gene5398, Tp57577_TGAC_v2_gene5432, Tp57577_TGAC_v2_gene5649, Tp57577_TGAC_v2_gene5746, Tp57577_TGAC_v2_gene5925, Tp57577_TGAC_v2_gene5957, Tp57577_TGAC_v2_gene6117, Tp57577_TGAC_v2_gene6199, Tp57577_TGAC_v2_gene6326, Tp57577_TGAC_v2_gene6450, Tp57577_TGAC_v2_gene6476, Tp57577_TGAC_v2_gene6564, Tp57577_TGAC_v2_gene6725, Tp57577_TGAC_v2_gene6751, Tp57577_TGAC_v2_gene711, Tp57577_TGAC_v2_gene716, Tp57577_TGAC_v2_gene7916, Tp57577_TGAC_v2_gene7981, Tp57577_TGAC_v2_gene7990, Tp57577_TGAC_v2_gene8038, Tp57577_TGAC_v2_gene8228,
Tp57577_TGAC_v2_gene8499, Tp57577_TGAC_v2_gene8528, Tp57577_TGAC_v2_gene8532, Tp57577_TGAC_v2_gene8631, Tp57577_TGAC_v2_gene8706, Tp57577_TGAC_v2_gene9448, Tp57577_TGAC_v2_gene9455, Tp57577_TGAC_v2_gene9785
